Organism: Azospirillum ramasamyi. Proteins placed by automatic annotation (unreviewed entries).

Sub-pathway: sn-glycerol 3-phosphate from glycerol
Step 1 of 1: glycerol kinase (EC 2.7.1.30). Genes: glpK (DM194_25450, A0A2U9SE22)
  glycerol + ATP = sn-glycerol 3-phosphate + ADP + H(+) [RHEA:21644]

Pathway: glycerol degradation via glycerol kinase pathway (polyol metabolism) in Azospirillum ramasamyi.
